Pathway: Glycosaminoglycan degradation - Aspergillus clavatus
KEGG pathway act00531
Organism: Aspergillus clavatus (Eukaryotes > Fungi > Ascomycetes > Eurotiomycetes)
Derived from the reference map by orthology, which does not show that the pathway is active here.
Class: Metabolism > Glycan biosynthesis and metabolism

## Reactions
- (GlcA)2 (GlcNAc)2 (S)2 => (GlcA)2 (GlcNAc)1 (S)2. G13038 + H2O <=> G13039 + N-Acetyl-D-glucosamine (R07816, EC 3.2.1.50). Catalysed by alpha-N-acetylglucosaminidase: ACLA_081200.
- (Gal)1 (GlcNAc)2 (S)1 => (Gal)1 (GlcNAc)1 (S)1. G13074 + H2O <=> G01391 + N-Acetyl-D-glucosamine (R07809, EC 3.2.1.52). Catalysed by hexosaminidase: ACLA_058420, ACLA_094010.
- (Gal)1 (GlcNAc)2 (S)2 => (Gal)1 (GlcNAc)1 (S)1. G13073 + H2O <=> G01391 + N-Acetyl-D-glucosamine 6-sulfate (R07810, EC 3.2.1.52). Catalysed by hexosaminidase: ACLA_058420, ACLA_094010.
- (GlcA)1 (GlcNAc)2 <=> (GlcA)1 (GlcNAc)1. G00711 + H2O <=> G10008 + N-Acetyl-D-glucosamine (R10831, EC 3.2.1.52). Catalysed by beta-N-acetylhexosaminidase: ACLA_039660, ACLA_057390.
